Glycosaminoglycan biosynthesis - keratan sulfate - Mesitornis unicolor (brown roatelo)
KEGG pathway mui00533
Organism: Mesitornis unicolor (brown roatelo) (Eukaryotes > Animals > Birds > other Neoaves)
Projected from a reference pathway through KEGG orthologs, so not all of it need apply to this organism.
Class: Metabolism > Glycan biosynthesis and metabolism

Keratan sulfate (KS) is a glycosaminoglycan with the basic disaccharide unit of N-acetyllactosamine, Gal(b1-4)GlcNAc(b1-3), with sulfate esters at C-6 of GlcNAc and Gal residues. There are two types of KS distinguished by the protein linkage: type I for N-linked via the N-glycan core structure and type II for O-linked via the O-glycan core 2 structure.

Genes:
  FUT8 (104540662): alpha-(1,6)-fucosyltransferase [K00717; EC 2.4.1.68]
  104538516: beta-1,4-galactosyltransferase 1-like [K07966; EC 2.4.1.22, 2.4.1.90, 2.4.1.38, 2.4.1.-]
  B4GALT2 (104548506): beta-1,4-galactosyltransferase 2 [K07967; EC 2.4.1.22, 2.4.1.90, 2.4.1.38, 2.4.1.-]
  B4GALT3 (104545692): beta-1,4-galactosyltransferase 3 [K07968; EC 2.4.1.90, 2.4.1.38, 2.4.1.-]
  B3GNT2 (104547014): UDP-GlcNAc:betaGal beta-1,3-N-acetylglucosaminyltransferase 2 [K00741; EC 2.4.1.149]
  104534032: carbohydrate sulfotransferase 5-like [K09671; EC 2.8.2.-]
  B4GALT4 (104545693): beta-1,4-galactosyltransferase 4 [K07969; EC 2.4.1.90, 2.4.1.275, 2.4.1.-]
  B3GNT7 (104540115): UDP-GlcNAc:betaGal beta-1,3-N-acetylglucosaminyltransferase 7 [K09664; EC 2.4.1.-]
  CHST1 (104546580): carbohydrate sulfotransferase 1 [K01022; EC 2.8.2.21]
  CHST2 (104542587): carbohydrate sulfotransferase 2 [K04745; EC 2.8.2.-]
  CHST4 (104543892): carbohydrate sulfotransferase 4 [K04746; EC 2.8.2.-]
  ST3GAL1 (104548163): CMP-N-acetylneuraminate-beta-galactosamide- alpha-2,3-sialyltransferase 1 [K00780; EC 2.4.3.2, 2.4.3.4]
